MapMan bin: Solute transport > carrier-mediated transport > MFS superfamily > small solute transporter (BT1)
Species: Cenchrus purpureus
Database: MapMan bin assignment (PLAZA 5.0)
Identifier: 24.2.2.5
Parent bin: Solute transport > carrier-mediated transport > MFS superfamily

Genes assigned to this bin (18):
GWHGAORA047400, GWHGAORA034369, GWHGAORA008890, GWHGAORA002841, GWHGAORA046805, GWHGAORA062207, GWHGAORA017056, GWHGAORA019980, GWHGAORA010053, GWHGAORA010211, GWHGAORA050587, GWHGAORA008088, GWHGAORA047671, GWHGAORA037807, GWHGAORA022385, GWHGAORA040573, GWHGAORA037798, GWHGAORA053310
